Target: Dock8
Organism: Mus musculus (translated from human by orthology)
Evidence: text mining, prediction, high-throughput screens or automatic expansion of pathway diagrams; not curated as such by hand
Identifier: Q8C147
Protein name: Dedicator of cytokinesis protein 8

Text-mined or predicted regulation:
- Foxa1 (Hepatocyte nuclear factor 3-alpha) regulates transcription of Dock8 [PAZAR, DoRothEA confidence D; PMID 21572391]
- Transcription factors without a cited paper, each regulates transcription of Dock8: Cebpa, Ctcf, Fos, Gata3, Hnf4a, Runx1, Tfap2c, Znf263 [PAZAR, DoRothEA confidence D]; Foxp1, Irf2, Kmt2b, Nr1h3, Spib, Zeb2 [ReMap, DoRothEA confidence D]; Spi1 [ENCODE-proximal]; Stat1 [PAZAR, ReMap, DoRothEA confidence B]